External stimuli response > salinity > SOS (Salt Overly Sensitive) signalling pathway > SOS3-SOS2 signalling > calcium-dependent regulatory protein (SCaBP8/CBL10)
Lupinus albus, MapMan bin assignment (PLAZA 5.0)

Identifier: 26.6.1.1.3
Parent bin: External stimuli response > salinity > SOS (Salt Overly Sensitive) signalling pathway > SOS3-SOS2 signalling

Genes assigned to this bin (2):
- Lalb_Chr01g0013391
- Lalb_Chr24g0399631
